One subsystem of AGORA2 Paenibacillus senegalimassiliensis CCUG 69869, a genome-scale metabolic model of Paenibacillus senegalimassiliensis CCUG 69869, version 2.01: 23 reactions and 11 genes.
Reactions are grouped by the subsystem they have in other AGORA2 strains.

- 2 ATP + L-glutamine + H2O + Bicarbonate → 2 ADP + Carbamoyl phosphate + L-glutamate + 2 H+ + phosphate in the cytoplasm. Carbamoyl-Phosphate Synthase (Glutamine-Hydrolysing) (EC 6.3.5.5), encoded by BN3279_RS16165 and BN3279_RS16170. Rhea 18636; KEGG R00575; MetaNetX MNXR96485.
- L-aspartate + Carbamoyl phosphate → N-Carbamoyl-L-aspartate + H+ + phosphate in the cytoplasm. aspartate carbamoyltransferase (EC 2.1.3.2), encoded by BN3279_RS16155. Rhea 20016; KEGG R01397; MetaNetX MNXR96080.
- (S)-dihydroorotate + H2O ⇌ N-Carbamoyl-L-aspartate + H+ in the cytoplasm. Dihydroorotase (EC 3.5.2.3), encoded by BN3279_RS16160. Rhea 24299; KEGG R01993; MetaNetX MNXR97428.
- ATP + L-glutamine + H2O + UTP → ADP + CTP + L-glutamate + 2 H+ + phosphate in the cytoplasm. CTP Synthase (Glutamine) (EC 6.3.4.2), encoded by BN3279_RS00070. Rhea 26429; KEGG R00573; MetaNetX MNXR96945.
- (S)-dihydroorotate + Ubiquinone-8 → Orotate + Ubiquinol-8 in the cytoplasm. dihydoorotic acid dehydrogenase (quinone8) (EC 1.3.5.2), encoded by BN3279_RS22630. MetaNetX MNXR68704.
- (S)-dihydroorotate + NAD+ ⇌ H+ + NADH + Orotate in the cytoplasm. dihydoorotic acid dehydrogenase NAD, encoded by BN3279_RS19175 or BN3279_RS19180.
- Orotate + 5-Phospho-alpha-D-ribose 1-diphosphate → Orotidine 5-phosphate + Diphosphate in the cytoplasm. Orotidine-5-phosphate pyrophosphate phosphoribosyltransferase (EC 2.4.2.10), encoded by BN3279_RS16180. MetaNetX MNXR69599.
- H+ + Orotidine 5-phosphate → CO2 + UMP in the cytoplasm. Orotidine-5-Phosphate Decarboxylase (EC 4.1.1.23), encoded by BN3279_RS16175. Rhea 11599; KEGG R00965; MetaNetX MNXR102190.
- (S)-dihydroorotate + Menaquinone 8 → Menaquinol 8 + Orotate in the cytoplasm. dihydroorotic acid (menaquinone-8) (EC 1.3.5.2), encoded by BN3279_RS22630. MetaNetX MNXR26702.
- ATP + Uridine → ADP + H+ + UMP in the cytoplasm. Uridine Kinase (ATP:Uridine) (EC 2.7.1.213, 2.7.1.48), encoded by BN3279_RS03145. KEGG R00964; MetaNetX MNXR105162.
- Cytidine + dCTP → CMP + dCDP + H+ in the cytoplasm. cytidine kinase (dCTP:Cytidine) (EC 2.7.1.48), encoded by BN3279_RS03145. MetaNetX MNXR73903.
- Cytidine + dUTP → CMP + dUDP + H+ in the cytoplasm. cytidine kinase (dUTP:Cytidine) (EC 2.7.1.48), encoded by BN3279_RS03145. MetaNetX MNXR73904.
- Cytidine + dATP → CMP + dADP + H+ in the cytoplasm. cytidine kinase (dATP:Cytidine) (EC 2.7.1.48), encoded by BN3279_RS03145. MetaNetX MNXR59265.
- Cytidine + dGTP → CMP + dGDP + H+ in the cytoplasm. cytidine kinase (dGTP:Cytidine) (EC 2.7.1.48), encoded by BN3279_RS03145. MetaNetX MNXR73843.
- Cytidine + dTTP → CMP + dTDP + H+ in the cytoplasm. cytidine kinase (dTTP:Cytidine) (EC 2.7.1.48), encoded by BN3279_RS03145. MetaNetX MNXR73844.
- GTP + Uridine → GDP + H+ + UMP in the cytoplasm. uridine kinase (GTP:Uridine) (EC 2.7.1.48), encoded by BN3279_RS03145. KEGG R00968; MetaNetX MNXR105163.
- ITP(3-) + Uridine → H+ + IDP(3-) + UMP in the cytoplasm. uridine kinase (ITP:Uridine) (EC 2.7.1.48), encoded by BN3279_RS03145. KEGG R00970; MetaNetX MNXR105164.
- Uridine + UTP → H+ + UDP + UMP in the cytoplasm. uridine kinase (UTP:Uridine) (EC 2.7.1.48), encoded by BN3279_RS03145. MetaNetX MNXR73712.
- dCTP + Uridine → dCDP + H+ + UMP in the cytoplasm. uridine kinase (dCTP:Uridine) (EC 2.7.1.48), encoded by BN3279_RS03145. MetaNetX MNXR73895.
- dUTP + Uridine → dUDP + H+ + UMP in the cytoplasm. uridine kinase (dUTP:Uridine) (EC 2.7.1.48), encoded by BN3279_RS03145. MetaNetX MNXR73896.
- dATP + Uridine → dADP + H+ + UMP in the cytoplasm. uridine kinase (dATP:Uridine) (EC 2.7.1.48), encoded by BN3279_RS03145. MetaNetX MNXR59266.
- dGTP + Uridine → dGDP + H+ + UMP in the cytoplasm. uridine kinase (dGTP:Uridine) (EC 2.7.1.48), encoded by BN3279_RS03145. MetaNetX MNXR73814.
- dTTP + Uridine → dTDP + H+ + UMP in the cytoplasm. uridine kinase (dTTP:Uridine) (EC 2.7.1.48), encoded by BN3279_RS03145. MetaNetX MNXR73845.

Genes: BN3279_RS16155, BN3279_RS16165, BN3279_RS16170, BN3279_RS00070, BN3279_RS22630, BN3279_RS19175, BN3279_RS19180, BN3279_RS16160, BN3279_RS16175, BN3279_RS16180, BN3279_RS03145

Subsystem: Pyrimidine synthesis